Alanine, aspartate and glutamate metabolism in Aliivibrio sp.
Subsystem of Aliivibrio_sp__A37_bc81__testmultiplegenomes_RAST_fbamodel_SEED_model (TheMEMOLab/SalmonMicrobialGenomeAtlas_SMGA), a genome-scale metabolic model of Aliivibrio sp.. It holds 19 reactions and 28 genes.
The model file names no subsystems; reactions are grouped by the subsystem or pathway that their identifiers have in BiGG, VMH, KEGG or MetaCyc, so a group may be only a fragment of its pathway.

- L-Alanine + Glyoxalate ⇌ Pyruvate + Glycine in the cytosol_0. L-Alanine:glyoxylate aminotransferase (EC 2.6.1.44), encoded by Aliivibrio_sp._A37_bc81__testmultiplegenomes.RAST.CDS.2392 or Aliivibrio_sp._A37_bc81__testmultiplegenomes.RAST.CDS.2393.
- 2-Oxoglutarate + L-Alanine ⇌ Pyruvate + L-Glutamate in the cytosol_0. L-Alanine:2-oxoglutarate aminotransferase (EC 2.6.1.2), encoded by Aliivibrio_sp._A37_bc81__testmultiplegenomes.RAST.CDS.1164 or Aliivibrio_sp._A37_bc81__testmultiplegenomes.RAST.CDS.1163.
- H2O + NAD + L-Alanine ⇌ NADH + NH3 + Pyruvate + H+ in the cytosol_0. L-Alanine:NAD+ oxidoreductase (deaminating) (EC 1.4.1.1), encoded by Aliivibrio_sp._A37_bc81__testmultiplegenomes.RAST.CDS.302.
- L-Glutamine + D-fructose-6-phosphate ⇌ L-Glutamate + D-Glucosamine phosphate in the cytosol_0. L glutamine D fructose 6 phosphate isomerase deaminating (EC 2.6.1.16), encoded by Aliivibrio_sp._A37_bc81__testmultiplegenomes.RAST.CDS.1849.
- H2O + NAD + L-Glutamate ⇌ NADH + NH3 + 2-Oxoglutarate + H+ in the cytosol_0. L-Glutamate:NAD+ oxidoreductase (deaminating) (EC 1.4.1.2, 1.4.1.3, 1.4.1.4), encoded by Aliivibrio_sp._A37_bc81__testmultiplegenomes.RAST.CDS.696.
- H2O + NADP + L-Glutamate ⇌ NADPH + NH3 + 2-Oxoglutarate + H+ in the cytosol_0. L-Glutamate:NADP+ oxidoreductase (deaminating) (EC 1.4.1.3, 1.4.1.4), encoded by (Aliivibrio_sp._A37_bc81__testmultiplegenomes.RAST.CDS.1018 or Aliivibrio_sp._A37_bc81__testmultiplegenomes.RAST.CDS.1608 or Aliivibrio_sp._A37_bc81__testmultiplegenomes.RAST.CDS.569) or Aliivibrio_sp._A37_bc81__testmultiplegenomes.RAST.CDS.1609.
- 2-Oxoglutarate + L-Aspartate ⇌ L-Glutamate + Oxaloacetate in the cytosol_0. L-Aspartate:2-oxoglutarate aminotransferase (EC 2.6.1.1), encoded by Aliivibrio_sp._A37_bc81__testmultiplegenomes.RAST.CDS.4072 or (Aliivibrio_sp._A37_bc81__testmultiplegenomes.RAST.CDS.3391 or Aliivibrio_sp._A37_bc81__testmultiplegenomes.RAST.CDS.955).
- ATP + NH3 + L-Glutamate → ADP + Phosphate + L-Glutamine + H+ in the cytosol_0. L-Glutamate:ammonia ligase (ADP-forming) (EC 6.3.1.2), encoded by Aliivibrio_sp._A37_bc81__testmultiplegenomes.RAST.CDS.2146.
- H2O + ATP + L-Aspartate + L-Glutamine → PPi + AMP + L-Glutamate + 2 H+ + L-Asparagine in the cytosol_0. L-aspartate:L-glutamine amido-ligase (AMP-forming) (EC 6.3.5.4), encoded by Aliivibrio_sp._A37_bc81__testmultiplegenomes.RAST.CDS.187.
- L-Glutamate + H+ → CO2 + GABA in the cytosol_0. L glutamate 1 carboxy lyase 4 aminobutanoate forming (EC 4.1.1.15), encoded by Aliivibrio_sp._A37_bc81__testmultiplegenomes.RAST.CDS.480 or Aliivibrio_sp._A37_bc81__testmultiplegenomes.RAST.CDS.291.
- NADP + 2 L-Glutamate ⇌ NADPH + 2-Oxoglutarate + L-Glutamine + H+ in the cytosol_0. L-Glutamate:NADP+ oxidoreductase (transaminating) (EC 1.4.1.13), encoded by (Aliivibrio_sp._A37_bc81__testmultiplegenomes.RAST.CDS.569 or Aliivibrio_sp._A37_bc81__testmultiplegenomes.RAST.CDS.1608 or Aliivibrio_sp._A37_bc81__testmultiplegenomes.RAST.CDS.1018) and Aliivibrio_sp._A37_bc81__testmultiplegenomes.RAST.CDS.1609.
- H2O + L-Glutamine → NH3 + L-Glutamate in the cytosol_0. L-Glutamine amidohydrolase (EC 3.5.1.2, 3.5.1.38, 6.3.5.4), encoded by Aliivibrio_sp._A37_bc81__testmultiplegenomes.RAST.CDS.2477 or Aliivibrio_sp._A37_bc81__testmultiplegenomes.RAST.CDS.2541 or Aliivibrio_sp._A37_bc81__testmultiplegenomes.RAST.CDS.2540.
- 2 H2O + NADP + 1-Pyrroline-5-carboxylate ⇌ NADPH + L-Glutamate + H+ in the cytosol_0. S 1 pyrroline 5 carboxylate NADP plus oxidoreductase (EC 1.5.1.12), encoded by Aliivibrio_sp._A37_bc81__testmultiplegenomes.RAST.CDS.2732.
- H2O + L-Asparagine → NH3 + L-Aspartate in the cytosol_0. L-Asparagine amidohydrolase (EC 3.5.1.1, 3.5.1.38), encoded by Aliivibrio_sp._A37_bc81__testmultiplegenomes.RAST.CDS.1133.
- H2O + O2 + L-Aspartate → NH3 + H2O2 + Oxaloacetate in the cytosol_0. L-Aspartic acid:oxygen oxidoreductase (deaminating) (EC 1.4.3.16, 1.4.3.2), encoded by Aliivibrio_sp._A37_bc81__testmultiplegenomes.RAST.CDS.1578.
- ATP + L-Aspartate + Citrulline → PPi + AMP + 2 H+ + L-Argininosuccinate in the cytosol_0. L-Citrulline:L-aspartate ligase (AMP-forming) (EC 6.3.4.5), encoded by Aliivibrio_sp._A37_bc81__testmultiplegenomes.RAST.CDS.1786.
- L-Argininosuccinate ⇌ L-Arginine + Fumarate in the cytosol_0. 2 Nomega L argininosuccinate arginine lyase fumarate forming (EC 4.3.2.1), encoded by Aliivibrio_sp._A37_bc81__testmultiplegenomes.RAST.CDS.1785.
- L-Aspartate ⇌ NH3 + Fumarate in the cytosol_0. L-Aspartate ammonia-lyase (EC 3.5.1.38, 4.3.1.1), encoded by Aliivibrio_sp._A37_bc81__testmultiplegenomes.RAST.CDS.1836.
- H2O + 2 ATP + CO2 + NH3 → 2 ADP + Phosphate + 3 H+ + Carbamoylphosphate in the cytosol_0. Carbon dioxide ammonia ligase ADP forming carbamate phosphorylating (EC 6.3.4.16, 6.3.4.16-), encoded by Aliivibrio_sp._A37_bc81__testmultiplegenomes.RAST.CDS.1557.